A KEGG organism pathway
Organism: Solidesulfovibrio sp. DCME (Prokaryotes > Bacteria > Thermodesulfobacteriota > Solidesulfovibrio)
Genes are placed on KEGG's reference pathway by orthology. The organism may not use every step.
Only part of this genome's gene assignments is listed here.

## Reactions
  2,4-Diamino-6-hydroxylaminotoluene <=> 2,4,6-Triaminotoluene (R08035, EC 1.8.1.22). Catalysed by dissimilatory sulfite reductase alpha subunit: dsrA (ACP59X_22120).

Name of this pathway: Nitrotoluene degradation - Solidesulfovibrio sp. DCME
KEGG pathway soli00633
Class: Metabolism > Xenobiotics biodegradation and metabolism
